One subsystem of Paraburkholderia_fungorum_MAG_02__testmultiplegenomes_RAST_fbamodel_SEED_model (TheMEMOLab/SalmonMicrobialGenomeAtlas_SMGA), a genome-scale metabolic model of Paraburkholderia fungorum: 16 reactions and 55 genes.
The model file names no subsystems; reactions are grouped by the subsystem or pathway that their identifiers have in BiGG, VMH, KEGG or MetaCyc, so a group may be only a fragment of its pathway.

reaction | equation | compartment | EC | gene rule | PMID
acetaldehyde:NAD+ oxidoreductase (CoA-acetylating) | NAD + CoA + Acetaldehyde <-> NADH + Acetyl-CoA + H+ | cytosol_0 | 1.2.1.10 | Paraburkholderia_fungorum_MAG_02__testmultiplegenomes.RAST.CDS.6173 or Paraburkholderia_fungorum_MAG_02__testmultiplegenomes.RAST.CDS.777 or Paraburkholderia_fungorum_MAG_02__testmultiplegenomes.RAST.CDS.6659 or Paraburkholderia_fungorum_MAG_02__testmultiplegenomes.RAST.CDS.6940 or Paraburkholderia_fungorum_MAG_02__testmultiplegenomes.RAST.CDS.6850 or Paraburkholderia_fungorum_MAG_02__testmultiplegenomes.RAST.CDS.4088 or Paraburkholderia_fungorum_MAG_02__testmultiplegenomes.RAST.CDS.8120 or Paraburkholderia_fungorum_MAG_02__testmultiplegenomes.RAST.CDS.4389 or Paraburkholderia_fungorum_MAG_02__testmultiplegenomes.RAST.CDS.1330 | -
Succinyl-CoA:acetyl-CoA C-acyltransferase | Acetyl-CoA + 5 H+ + Succinyl-CoA -> CoA + 3-Oxoadipyl-CoA | cytosol_0 | 2.3.1.-, 2.3.1.16, 2.3.1.174 | Paraburkholderia_fungorum_MAG_02__testmultiplegenomes.RAST.CDS.6598 or Paraburkholderia_fungorum_MAG_02__testmultiplegenomes.RAST.CDS.2315 | -
(S)-3-hydroxyacyl-CoA:NAD+ oxidoreductase | NAD + 4 H+ + (3S)-3-Hydroxyadipyl-CoA <-> NADH + 3-Oxoadipyl-CoA | cytosol_0 | 1.1.1.157, 1.1.1.35 | Paraburkholderia_fungorum_MAG_02__testmultiplegenomes.RAST.CDS.5970 or Paraburkholderia_fungorum_MAG_02__testmultiplegenomes.RAST.CDS.2586 or Paraburkholderia_fungorum_MAG_02__testmultiplegenomes.RAST.CDS.6136 or Paraburkholderia_fungorum_MAG_02__testmultiplegenomes.RAST.CDS.3727 or Paraburkholderia_fungorum_MAG_02__testmultiplegenomes.RAST.CDS.4423 or Paraburkholderia_fungorum_MAG_02__testmultiplegenomes.RAST.CDS.1052 | -
3-oxo-5,6-dehydrosuberyl-CoA thiolase | CoA + (5Z)-7-carboxy-3-oxohept-5-enoyl-CoA <-> Acetyl-CoA + 5-Carboxy-2-pentenoyl-CoA | cytosol_0 | 2.3.1.16 | Paraburkholderia_fungorum_MAG_02__testmultiplegenomes.RAST.CDS.6598 or Paraburkholderia_fungorum_MAG_02__testmultiplegenomes.RAST.CDS.6597 | -
(3S)-3-hydroxyacyl-CoA hydro-lyase | H2O + 5-Carboxy-2-pentenoyl-CoA <-> H+ + (3S)-3-Hydroxyadipyl-CoA | cytosol_0 | 4.2.1.17 | Paraburkholderia_fungorum_MAG_02__testmultiplegenomes.RAST.CDS.6600 | -
2-phenylacetamide amidohydrolase | H2O + H+ + 2-Phenylacetamide <-> NH3 + PACT | cytosol_0 | 3.5.1.4 | Paraburkholderia_fungorum_MAG_02__testmultiplegenomes.RAST.CDS.1989 or Paraburkholderia_fungorum_MAG_02__testmultiplegenomes.RAST.CDS.3229 | -
Phenylacetate:CoA ligase | ATP + CoA + PACT -> PPi + AMP + 2 H+ + Phenylacetyl-CoA | cytosol_0 | 6.2.1.30 | Paraburkholderia_fungorum_MAG_02__testmultiplegenomes.RAST.CDS.6148 or Paraburkholderia_fungorum_MAG_02__testmultiplegenomes.RAST.CDS.6595 or Paraburkholderia_fungorum_MAG_02__testmultiplegenomes.RAST.CDS.6144 | -
phenylacetyl CoA oxygen oxidoreductase 1 2 epoxidizing | NADPH + O2 + H+ + Phenylacetyl-CoA -> H2O + NADP + 2-(1,2-Epoxy-1,2-dihydrophenyl)acetyl-CoA | cytosol_0 | 1.14.13.149 | Paraburkholderia_fungorum_MAG_02__testmultiplegenomes.RAST.CDS.3651 or Paraburkholderia_fungorum_MAG_02__testmultiplegenomes.RAST.CDS.3655 or Paraburkholderia_fungorum_MAG_02__testmultiplegenomes.RAST.CDS.3653 or Paraburkholderia_fungorum_MAG_02__testmultiplegenomes.RAST.CDS.3654 or Paraburkholderia_fungorum_MAG_02__testmultiplegenomes.RAST.CDS.3652 | -
Phenylacetaldehyde:NAD+ oxidoreductase | H2O + NAD + alpha-Tolualdehyde <-> NADH + H+ + PACT | cytosol_0 | 1.2.1.39, 1.2.1.5 | Paraburkholderia_fungorum_MAG_02__testmultiplegenomes.RAST.CDS.4734 | -
L Phenylalanine tetrahydrobiopterin oxygen oxidoreductase 4 hydroxylating | O2 + L-Phenylalanine + Tetrahydrobiopterin -> H2O + L-Tyrosine + Dihydrobiopterin | cytosol_0 | 1.14.16.1 | Paraburkholderia_fungorum_MAG_02__testmultiplegenomes.RAST.CDS.4860 | -
2 Hydroxy 6 oxonona 2 4 diene 1 9 dioate succinylhydrolase | H2O + 2-Hydroxy-6-oxonona-2,4-diene-1,9-dioate -> Succinate + H+ + Oxopent-4-enoate | cytosol_0 | 3.7.1.-, 3.7.1.14 | Paraburkholderia_fungorum_MAG_02__testmultiplegenomes.RAST.CDS.6174 | -
2-oxopent-4-enoate hydratase | H2O + Oxopent-4-enoate -> 4-Hydroxy-2-oxovalerate | cytosol_0 | 4.2.1.80 | Paraburkholderia_fungorum_MAG_02__testmultiplegenomes.RAST.CDS.8403 or Paraburkholderia_fungorum_MAG_02__testmultiplegenomes.RAST.CDS.3663 or Paraburkholderia_fungorum_MAG_02__testmultiplegenomes.RAST.CDS.3487 | -
4 hydroxy 2 oxopentanoate pyruvate lyase acetaldehyde forming | Pyruvate + Acetaldehyde <-> 4-Hydroxy-2-oxovalerate | cytosol_0 | 4.1.3.39 | Paraburkholderia_fungorum_MAG_02__testmultiplegenomes.RAST.CDS.3485 or Paraburkholderia_fungorum_MAG_02__testmultiplegenomes.RAST.CDS.3950 | -
2-hydroxy-6-ketononotrienedioate hydrolase | H2O + 2-Hydroxy-6-ketononatrienedioate -> H+ + Fumarate + Oxopent-4-enoate | cytosol_0 | 3.7.1.-, 3.7.1.14 | Paraburkholderia_fungorum_MAG_02__testmultiplegenomes.RAST.CDS.6174 | -
L-Phenylalanine:2-oxoglutarate aminotransferase | 2-Oxoglutarate + L-Phenylalanine <-> L-Glutamate + Phenylpyruvate | cytosol_0 | 2.6.1.1, 2.6.1.5, 2.6.1.57 | Paraburkholderia_fungorum_MAG_02__testmultiplegenomes.RAST.CDS.5718 or ((Paraburkholderia_fungorum_MAG_02__testmultiplegenomes.RAST.CDS.6527 or Paraburkholderia_fungorum_MAG_02__testmultiplegenomes.RAST.CDS.8556) and Paraburkholderia_fungorum_MAG_02__testmultiplegenomes.RAST.CDS.5184) or (Paraburkholderia_fungorum_MAG_02__testmultiplegenomes.RAST.CDS.4048 or Paraburkholderia_fungorum_MAG_02__testmultiplegenomes.RAST.CDS.1966 or Paraburkholderia_fungorum_MAG_02__testmultiplegenomes.RAST.CDS.6374 or Paraburkholderia_fungorum_MAG_02__testmultiplegenomes.RAST.CDS.4775 or Paraburkholderia_fungorum_MAG_02__testmultiplegenomes.RAST.CDS.5681 or Paraburkholderia_fungorum_MAG_02__testmultiplegenomes.RAST.CDS.2422 or Paraburkholderia_fungorum_MAG_02__testmultiplegenomes.RAST.CDS.2584 or Paraburkholderia_fungorum_MAG_02__testmultiplegenomes.RAST.CDS.4515 or Paraburkholderia_fungorum_MAG_02__testmultiplegenomes.RAST.CDS.4104 or Paraburkholderia_fungorum_MAG_02__testmultiplegenomes.RAST.CDS.1789 or Paraburkholderia_fungorum_MAG_02__testmultiplegenomes.RAST.CDS.7164) | -
Phenylpyruvate:oxygen oxidoreductase (hydroxylating,decarboxylating) | O2 + Phenylpyruvate -> CO2 + 2-Hydroxyphenylacetate | cytosol_0 | 1.13.11.27 | Paraburkholderia_fungorum_MAG_02__testmultiplegenomes.RAST.CDS.3288 or Paraburkholderia_fungorum_MAG_02__testmultiplegenomes.RAST.CDS.6682 or Paraburkholderia_fungorum_MAG_02__testmultiplegenomes.RAST.CDS.3646 | -

Subsystem: Phenylalanine metabolism